D-ribose degradation in Acidianus ambivalens

Class: Carbohydrate metabolism. Proteins placed by automatic annotation (unreviewed entries).

Sub-pathway: D-ribose 5-phosphate from beta-D-ribopyranose
Step 2 of 2: ribokinase (EC 2.7.1.15). Genes: rbsK (D1866_00135, A0A650CS17)
  D-ribose + ATP = D-ribose 5-phosphate + ADP + H(+) [RHEA:13697]
